# Agr2
Organism: Mus musculus (translated from human by orthology)
Evidence: text mining, prediction, high-throughput screens or automatic expansion of pathway diagrams; not curated as such by hand
Identifier: O88312
Protein name: Anterior gradient protein 2 homolog

Text-mined or predicted regulation:
1. Ahr induces transcription of Agr2 [ExTRI; PMID 20299546]
2. Nfkb1 (Nuclear factor NF-kappa-B p105 subunit) induces transcription of Agr2 [ENCODE-distal, ExTRI; PMID 20048076]
3. Transcription factors without a cited paper, each regulates transcription of Agr2: Batf, Bcl11a, Ebf1, Irf4, Jund, Mef2a, Mef2c, Pax5, Rad21, Spi1, Usf2 [ENCODE-distal]; Cdx2 [ARACNe-GTEx, ReMap, DoRothEA confidence C]; Ctcf, Gata3, Stat1, Tfap2c [PAZAR, DoRothEA confidence D]; Zfp217 [ReMap, DoRothEA confidence D]